MapMan bin: Cell wall organisation > pectin > modification and degradation > polygalacturonase activities > polygalacturonase (PGX1)
Species: Sequoiadendron giganteum
Database: MapMan bin assignment (PLAZA 5.0)
Identifier: 21.3.5.1.3
Parent bin: Cell wall organisation > pectin > modification and degradation > polygalacturonase activities

Genes assigned to this bin (11):
SEGI_06050, SEGI_15257, SEGI_23676, SEGI_26058, SEGI_27532, SEGI_27750, SEGI_32839, SEGI_33803, SEGI_34633, SEGI_36298, SEGI_39388
